Folate Metabolism in Citreicella thiooxidans DSM 10146
Subsystem of EMBL GEMs Citreicella thiooxidans DSM 10146, a genome-scale metabolic model of Citreicella thiooxidans DSM 10146. It holds 13 reactions and 16 genes.
The model file names no subsystems; reactions are grouped by the subsystem or pathway that their identifiers have in BiGG, VMH, KEGG or MetaCyc, so a group may be only a fragment of its pathway.

- 2-Amino-4-hydroxy-6-(erythro-1,2,3-trihydroxypropyl)dihydropteridine triphosphate + 3 H2O → Dihydroneopterin + 2 H+ + 3 Phosphate in the cytosol. Alkaline phosphatase  Dihydroneopterin (EC 3.1.3.1), encoded by BLQ77_RS04980.
- Glycolaldehyde + H2O + NAD+ → Glycolate + 2 H+ + NADH in the cytosol. Glycolaldehyde dehydrogenase (EC 1.2.1.21), encoded by paaN or BLQ77_RS23470 or WP_089964201.1.
- 5-Formyltetrahydrofolate + H+ → H2O + 5,10-Methenyltetrahydrofolate in the cytosol. Aminomethyltransferase (EC 2.1.2.10), encoded by BLQ77_RS07090 or BLQ77_RS13520.
- H2O + 5,10-Methenyltetrahydrofolate ⇌ 10-Formyltetrahydrofolate + H+ in the cytosol. Methenyltetrahydrofolate cyclohydrolase (EC 3.5.4.9), encoded by BLQ77_RS24055 or folD.
- 10-Formyltetrahydrofolate + H2O → Formate + H+ + 5,6,7,8-Tetrahydrofolate in the cytosol. Formyltetrahydrofolate deformylase (EC 3.5.1.10), encoded by purU.
- ATP + Formate + 5,6,7,8-Tetrahydrofolate → 10-Formyltetrahydrofolate + ADP + Phosphate in the cytosol. Formate-tetrahydrofolate ligase (EC 6.3.4.3), encoded by BLQ77_RS24055.
- Glycine + NAD+ + 5,6,7,8-Tetrahydrofolate → CO2 + 5,10-Methylenetetrahydrofolate + NADH + Ammonium in the cytosol. Glycine Cleavage System (EC 2.1.2.10), encoded by gcvH and gcvP and BLQ77_RS13520 and BLQ77_RS25495.
- 5,10-Methylenetetrahydrofolate + NADP+ ⇌ 5,10-Methenyltetrahydrofolate + NADPH in the cytosol. Methylenetetrahydrofolate dehydrogenase (NADP) (EC 1.5.1.5), encoded by folD.
- H2O + 5,10-Methenyltetrahydrofolate → 5-Formyltetrahydrofolate + H+ in the cytosol. Tetrahydrofolate aminomethyltransferase (EC 2.1.2.10), encoded by glyA.
- 5-Formyltetrahydrofolate + ATP → ADP + 5,10-Methenyltetrahydrofolate + Phosphate in the cytosol. 5 formethyltetrahydrofolate cyclo ligase (EC 6.3.3.2), encoded by BLQ77_RS03635.
- 5,10-Methylenetetrahydrofolate + NAD+ → 5,10-Methenyltetrahydrofolate + NADH in the cytosol. Methylenetetrahydrofolate dehydrogenase  NAD (EC 1.5.1.15), encoded by phbB.
- 2 H+ + 5,10-Methylenetetrahydrofolate + NADH → 5-Methyltetrahydrofolate + NAD+ in the cytosol. 5,10-methylenetetrahydrofolate reductase (NADH) (EC 1.5.1.20), encoded by metF.
- H+ + 5,10-Methylenetetrahydrofolate + NADH → 5-Methyltetrahydrofolate + NAD+ in the cytosol. 5,10-methylenetetrahydrofolate reductase (NADH) (EC 1.5.1.20), encoded by metF.

Genes: BLQ77_RS04980, BLQ77_RS07090, BLQ77_RS13520, BLQ77_RS03635, purU, BLQ77_RS24055, paaN, BLQ77_RS23470, WP_089964201.1, gcvH, gcvP, BLQ77_RS25495, folD, phbB, metF, glyA